# Fatty acid biosynthesis - Nitrospina watsonii
KEGG pathway nwt00061
Organism: Nitrospina watsonii (Prokaryotes > Bacteria > Nitrospinota > Nitrospina)
Genes are placed on KEGG's reference pathway by orthology. The organism may not use every step.
Class: Metabolism > Lipid metabolism

## Fatty acid biosynthesis, initiation (module M00082, partly present)
(1) Acetyl-CoA <=> Malonyl-CoA. ATP + Acetyl-CoA + HCO3- <=> ADP + Orthophosphate + Malonyl-CoA (R00742, EC 6.4.1.2). Catalysed by acetyl-CoA carboxylase carboxyl transferase subunit alpha: accA (NSPWAT_0947); acetyl-CoA carboxylase carboxyl transferase subunit beta: accD (NSPWAT_1283).
(2) Malonyl-CoA => Malonyl-[acyl-carrier protein]. Malonyl-CoA + Acyl-carrier protein <=> CoA + Malonyl-[acyl-carrier protein] (R01626, EC 2.3.1.39). Catalysed by [acyl-carrier-protein] S-malonyltransferase: fabD (NSPWAT_1397).
(3) From the substrate of step 1: Acetyl-CoA => Acetyl-[acyl-carrier protein]. Reaction R01624. No gene is listed for this step.
(4) Acetyl-[acyl-carrier protein] + Malonyl-[acyl-carrier protein] => Acetoacetyl-[acp]. Acetyl-[acyl-carrier protein] + Malonyl-[acyl-carrier protein] <=> Acetoacetyl-[acp] + CO2 + Acyl-carrier protein (R04355, EC 2.3.1.179). Catalysed by 3-oxoacyl-[acyl-carrier-protein] synthase II: fabF (NSPWAT_1400), fabF (NSPWAT_2696).
* Alternative to steps 3-4: Acetyl-CoA + Malonyl-[acyl-carrier protein] => Acetoacetyl-[acp]. Acetyl-CoA + Malonyl-[acyl-carrier protein] <=> Acetoacetyl-[acp] + CoA + CO2 (R10707, EC 2.3.1.180). Catalysed by 3-oxoacyl-[acyl-carrier-protein] synthase III: fabH (NSPWAT_1396).

## Further reactions
* Acetoacetyl-[acp] <=> (3R)-3-Hydroxybutanoyl-[acyl-carrier protein]. (3R)-3-Hydroxybutanoyl-[acyl-carrier protein] + NADP+ <=> Acetoacetyl-[acp] + NADPH + H+ (R04533, EC 1.1.1.100). Catalysed by 3-oxoacyl-[acyl-carrier protein] reductase: fabG (NSPWAT_0070), fabG (NSPWAT_1398).
* (3R)-3-Hydroxybutanoyl-[acyl-carrier protein] <=> But-2-enoyl-[acyl-carrier protein]. (3R)-3-Hydroxybutanoyl-[acyl-carrier protein] <=> But-2-enoyl-[acyl-carrier protein] + H2O (R04428, EC 4.2.1.59). Catalysed by 3-hydroxyacyl-[acyl-carrier-protein] dehydratase: fabZ (NSPWAT_0069), fabZ (NSPWAT_0329).
* Butyryl-[acp] + Malonyl-[acyl-carrier protein] => 3-Oxohexanoyl-[acp]. Butyryl-[acp] + Malonyl-[acyl-carrier protein] <=> 3-Oxohexanoyl-[acp] + CO2 + Acyl-carrier protein (R04952, EC 2.3.1.179). Catalysed by 3-oxoacyl-[acyl-carrier-protein] synthase II: fabF.
* 3-Oxohexanoyl-[acp] <=> (3R)-3-Hydroxyhexanoyl-[acyl-carrier protein]. (3R)-3-Hydroxyhexanoyl-[acyl-carrier protein] + NADP+ <=> 3-Oxohexanoyl-[acp] + NADPH + H+ (R04953, EC 1.1.1.100). Catalysed by 3-oxoacyl-[acyl-carrier protein] reductase: fabG.
* (3R)-3-Hydroxyhexanoyl-[acyl-carrier protein] <=> trans-Hex-2-enoyl-[acp]. (3R)-3-Hydroxyhexanoyl-[acyl-carrier protein] <=> trans-Hex-2-enoyl-[acp] + H2O (R04954, EC 4.2.1.59). Catalysed by 3-hydroxyacyl-[acyl-carrier-protein] dehydratase: fabZ.
* Hexanoyl-[acp] + Malonyl-[acyl-carrier protein] => 3-Oxooctanoyl-[acp]. Hexanoyl-[acp] + Malonyl-[acyl-carrier protein] <=> 3-Oxooctanoyl-[acp] + CO2 + Acyl-carrier protein (R04957, EC 2.3.1.179). Catalysed by 3-oxoacyl-[acyl-carrier-protein] synthase II: fabF.
* 3-Oxooctanoyl-[acp] <=> (3R)-3-Hydroxyoctanoyl-[acyl-carrier protein]. (3R)-3-Hydroxyoctanoyl-[acyl-carrier protein] + NADP+ <=> 3-Oxooctanoyl-[acp] + NADPH + H+ (R04536, EC 1.1.1.100). Catalysed by 3-oxoacyl-[acyl-carrier protein] reductase: fabG.
* (3R)-3-Hydroxyoctanoyl-[acyl-carrier protein] <=> trans-Oct-2-enoyl-[acp]. (3R)-3-Hydroxyoctanoyl-[acyl-carrier protein] <=> trans-Oct-2-enoyl-[acp] + H2O (R04537, EC 4.2.1.59). Catalysed by 3-hydroxyacyl-[acyl-carrier-protein] dehydratase: fabZ.
* Octanoyl-[acp] + Malonyl-[acyl-carrier protein] => 3-Oxodecanoyl-[acp]. Octanoyl-[acp] + Malonyl-[acyl-carrier protein] <=> 3-Oxodecanoyl-[acp] + CO2 + Acyl-carrier protein (R04960, EC 2.3.1.179). Catalysed by 3-oxoacyl-[acyl-carrier-protein] synthase II: fabF.
* 3-Oxodecanoyl-[acp] <=> (3R)-3-Hydroxydecanoyl-[acyl-carrier protein]. (3R)-3-Hydroxydecanoyl-[acyl-carrier protein] + NADP+ <=> 3-Oxodecanoyl-[acp] + NADPH (R04534, EC 1.1.1.100). Catalysed by 3-oxoacyl-[acyl-carrier protein] reductase: fabG.
* (3R)-3-Hydroxydecanoyl-[acyl-carrier protein] <=> trans-Dec-2-enoyl-[acp]. (3R)-3-Hydroxydecanoyl-[acyl-carrier protein] <=> trans-Dec-2-enoyl-[acp] + H2O (R04535, EC 4.2.1.59). Catalysed by 3-hydroxyacyl-[acyl-carrier-protein] dehydratase: fabZ.
* Decanoyl-[acp] + Malonyl-[acyl-carrier protein] => 3-Oxododecanoyl-[acp]. Decanoyl-[acp] + Malonyl-[acyl-carrier protein] <=> 3-Oxododecanoyl-[acp] + CO2 + Acyl-carrier protein (R04963, EC 2.3.1.179). Catalysed by 3-oxoacyl-[acyl-carrier-protein] synthase II: fabF.
* 3-Oxododecanoyl-[acp] <=> (3R)-3-Hydroxydodecanoyl-[acyl-carrier protein]. (3R)-3-Hydroxydodecanoyl-[acyl-carrier protein] + NADP+ <=> 3-Oxododecanoyl-[acp] + NADPH + H+ (R04964, EC 1.1.1.100). Catalysed by 3-oxoacyl-[acyl-carrier protein] reductase: fabG.
* (3R)-3-Hydroxydodecanoyl-[acyl-carrier protein] <=> trans-Dodec-2-enoyl-[acp]. (3R)-3-Hydroxydodecanoyl-[acyl-carrier protein] <=> trans-Dodec-2-enoyl-[acp] + H2O (R04965, EC 4.2.1.59). Catalysed by 3-hydroxyacyl-[acyl-carrier-protein] dehydratase: fabZ.
* Dodecanoyl-[acyl-carrier protein] + Malonyl-[acyl-carrier protein] => 3-Oxotetradecanoyl-[acp]. Dodecanoyl-[acyl-carrier protein] + Malonyl-[acyl-carrier protein] <=> 3-Oxotetradecanoyl-[acp] + CO2 + Acyl-carrier protein (R04726, EC 2.3.1.179). Catalysed by 3-oxoacyl-[acyl-carrier-protein] synthase II: fabF.
* 3-Oxotetradecanoyl-[acp] <=> (3R)-3-Hydroxytetradecanoyl-[acyl-carrier protein]. (3R)-3-Hydroxytetradecanoyl-[acyl-carrier protein] + NADP+ <=> 3-Oxotetradecanoyl-[acp] + NADPH + H+ (R04566, EC 1.1.1.100). Catalysed by 3-oxoacyl-[acyl-carrier protein] reductase: fabG.
* (3R)-3-Hydroxytetradecanoyl-[acyl-carrier protein] <=> trans-Tetradec-2-enoyl-[acp]. (3R)-3-Hydroxytetradecanoyl-[acyl-carrier protein] <=> trans-Tetradec-2-enoyl-[acp] + H2O (R04568, EC 4.2.1.59). Catalysed by 3-hydroxyacyl-[acyl-carrier-protein] dehydratase: fabZ.
* Tetradecanoyl-[acp] + Malonyl-[acyl-carrier protein] => 3-Oxohexadecanoyl-[acp]. Tetradecanoyl-[acp] + Malonyl-[acyl-carrier protein] <=> 3-Oxohexadecanoyl-[acp] + CO2 + Acyl-carrier protein (R04968, EC 2.3.1.179). Catalysed by 3-oxoacyl-[acyl-carrier-protein] synthase II: fabF.
* 3-Oxohexadecanoyl-[acp] <=> (3R)-3-Hydroxypalmitoyl-[acyl-carrier protein]. (3R)-3-Hydroxypalmitoyl-[acyl-carrier protein] + NADP+ <=> 3-Oxohexadecanoyl-[acp] + NADPH + H+ (R04543, EC 1.1.1.100). Catalysed by 3-oxoacyl-[acyl-carrier protein] reductase: fabG.
* (3R)-3-Hydroxypalmitoyl-[acyl-carrier protein] <=> trans-Hexadec-2-enoyl-[acp]. (3R)-3-Hydroxypalmitoyl-[acyl-carrier protein] <=> trans-Hexadec-2-enoyl-[acp] + H2O (R04544, EC 4.2.1.59). Catalysed by 3-hydroxyacyl-[acyl-carrier-protein] dehydratase: fabZ.
* Acyl-[acyl-carrier protein] + Malonyl-[acyl-carrier protein] => 3-Oxoacyl-[acyl-carrier protein]. Acyl-[acyl-carrier protein] + Malonyl-[acyl-carrier protein] <=> 3-Oxoacyl-[acyl-carrier protein] + CO2 + Acyl-carrier protein (R02768, EC 2.3.1.179). Catalysed by 3-oxoacyl-[acyl-carrier-protein] synthase II: fabF.
* 3-Oxoacyl-[acyl-carrier protein] <=> (3R)-3-Hydroxyacyl-[acyl-carrier protein]. (3R)-3-Hydroxyacyl-[acyl-carrier protein] + NADP+ <=> 3-Oxoacyl-[acyl-carrier protein] + NADPH + H+ (R02767, EC 1.1.1.100). Catalysed by 3-oxoacyl-[acyl-carrier protein] reductase: fabG.
* (3R)-3-Hydroxyacyl-[acyl-carrier protein] <=> trans-2,3-Dehydroacyl-[acyl-carrier protein]. (3R)-3-Hydroxyacyl-[acyl-carrier protein] <=> trans-2,3-Dehydroacyl-[acyl-carrier protein] + H2O (R10208, EC 4.2.1.59). Catalysed by 3-hydroxyacyl-[acyl-carrier-protein] dehydratase: fabZ.
* Hexadecanoyl-[acp] + Malonyl-[acyl-carrier protein] => 3-Oxostearoyl-[acp]. Hexadecanoyl-[acp] + Malonyl-[acyl-carrier protein] <=> 3-Oxostearoyl-[acp] + Acyl-carrier protein + CO2 (R07762, EC 2.3.1.179). Catalysed by 3-oxoacyl-[acyl-carrier-protein] synthase II: fabF.
* 3-Oxostearoyl-[acp] <=> (3R)-3-Hydroxyoctadecanoyl-[acyl-carrier protein]. 3-Oxostearoyl-[acp] + NADPH + H+ <=> (3R)-3-Hydroxyoctadecanoyl-[acyl-carrier protein] + NADP+ (R07763, EC 1.1.1.100). Catalysed by 3-oxoacyl-[acyl-carrier protein] reductase: fabG.
* (3R)-3-Hydroxyoctadecanoyl-[acyl-carrier protein] <=> (2E)-Octadecenoyl-[acp]. (3R)-3-Hydroxyoctadecanoyl-[acyl-carrier protein] <=> (2E)-Octadecenoyl-[acp] + H2O (R07764, EC 2.3.1.-, 4.2.1.-). Catalysed by 3-hydroxyacyl-[acyl-carrier-protein] dehydratase: fabZ.

## Other genes on the map
* acpP (NSPWAT_1399): acyl carrier protein [K02078]
